Pyruvate fermentation in Azospirillum lipoferum

Class: Fermentation. Proteins placed by automatic annotation (unreviewed entries).

Sub-pathway: formate from pyruvate
Step 1 of 1: formate C-acetyltransferase (EC 2.3.1.54). Genes: pflB (FZ942_32595, A0A5A9G3W0)
  formate + acetyl-CoA = pyruvate + CoA [RHEA:11844]
